Organism: Oryza glaberrima

Inferred computationally, by protein orthology, from the curated rice pathway; names of forms and residue numbers follow that pathway's proteins.

Steps (the source gives no order):

Step 1. Myo-inositol oxygenase
Reaction: O2 + Ins → H2O + GlcA
Compartment: cytosol
Catalyst: LOC127777883, inositol oxygenase activity (EC 1.13.99.1)
Where:
  Ins = myo-inositol
  GlcA = D-glucuronate

Step 2. Glucuronate-1-phosphate uridylyltransferase
Reaction: alpha-D-glucuronate 1-phosphate + UTP → UDP-GlcA + PPi
Compartment: cytosol
Catalyst: LOC127777429, glucuronate-1-phosphate uridylyltransferase activity (EC 2.7.7.44)
Where:
  alpha-D-glucuronate 1-phosphate = D-glucuronate 1-phosphate
  UDP-GlcA = UDP-alpha-D-glucuronate(3-)

Participating genes (2): LOC127777429, LOC127777883

These steps make up the pathway: UDP-D-glucuronate biosynthesis (from myo-inositol)
Plant Reactome R-OGL-1119431

Parent pathway: Carbohydrate metabolism